Pyrimidine synthesis in Paeniclostridium sordellii W2967
Subsystem of AGORA2 Paeniclostridium sordellii W2967, a genome-scale metabolic model of Paeniclostridium sordellii W2967, version 2.01. It holds 22 reactions and 16 genes.
Reactions are grouped by the subsystem they have in other AGORA2 strains.

1. Carbamoyl-Phosphate Synthase (Glutamine-Hydrolysing), EC 6.3.5.5
   2 ATP + L-glutamine + H2O + Bicarbonate -> 2 ADP + Carbamoyl phosphate + L-glutamate + 2 H+ + phosphate  (cytoplasm)
   Genes: Paeniclostridium_sordellii_W2967__.RAST.CDS.3164 and Paeniclostridium_sordellii_W2967__.RAST.CDS.3165
   Rhea 18636; KEGG R00575; MetaNetX MNXR96485

2. aspartate carbamoyltransferase, EC 2.1.3.2
   L-aspartate + Carbamoyl phosphate -> N-Carbamoyl-L-aspartate + H+ + phosphate  (cytoplasm)
   Genes: Paeniclostridium_sordellii_W2967__.RAST.CDS.2923
   Rhea 20016; KEGG R01397; MetaNetX MNXR96080

3. Dihydroorotase, EC 3.5.2.3
   (S)-dihydroorotate + H2O <-> N-Carbamoyl-L-aspartate + H+  (cytoplasm)
   Genes: Paeniclostridium_sordellii_W2967__.RAST.CDS.2922
   Rhea 24299; KEGG R01993; MetaNetX MNXR97428

4. dihydoorotic acid dehydrogenase (quinone8), EC 1.3.5.2
   (S)-dihydroorotate + Ubiquinone-8 -> Orotate + Ubiquinol-8  (cytoplasm)
   Genes: Paeniclostridium_sordellii_W2967__.RAST.CDS.2921 and Paeniclostridium_sordellii_W2967__.RAST.CDS.2920
   MetaNetX MNXR68704

5. Orotidine-5-phosphate pyrophosphate phosphoribosyltransferase, EC 2.4.2.10
   Orotate + 5-Phospho-alpha-D-ribose 1-diphosphate -> Orotidine 5-phosphate + Diphosphate  (cytoplasm)
   Genes: Paeniclostridium_sordellii_W2967__.RAST.CDS.2919
   MetaNetX MNXR69599

6. Orotidine-5-Phosphate Decarboxylase, EC 4.1.1.23
   H+ + Orotidine 5-phosphate -> CO2 + UMP  (cytoplasm)
   Genes: Paeniclostridium_sordellii_W2967__.RAST.CDS.3163
   Rhea 11599; KEGG R00965; MetaNetX MNXR102190

7. dihydroorotic acid (menaquinone-8), EC 1.3.5.2
   (S)-dihydroorotate + Menaquinone 8 -> Menaquinol 8 + Orotate  (cytoplasm)
   Genes: Paeniclostridium_sordellii_W2967__.RAST.CDS.2920 and Paeniclostridium_sordellii_W2967__.RAST.CDS.2921
   MetaNetX MNXR26702

8. Uridine Kinase (ATP:Uridine), EC 2.7.1.213, 2.7.1.48
   ATP + Uridine -> ADP + H+ + UMP  (cytoplasm)
   Genes: Paeniclostridium_sordellii_W2967__.RAST.CDS.2032 or Paeniclostridium_sordellii_W2967__.RAST.CDS.2728
   KEGG R00964; MetaNetX MNXR105162

9. cytidine kinase (dCTP:Cytidine), EC 2.7.1.48
   Cytidine + dCTP -> CMP + dCDP + H+  (cytoplasm)
   Genes: Paeniclostridium_sordellii_W2967__.RAST.CDS.2032
   MetaNetX MNXR73903

10. cytidine kinase (dUTP:Cytidine), EC 2.7.1.48
   Cytidine + dUTP -> CMP + dUDP + H+  (cytoplasm)
   Genes: Paeniclostridium_sordellii_W2967__.RAST.CDS.2032
   MetaNetX MNXR73904

11. cytidine kinase (dATP:Cytidine), EC 2.7.1.48
   Cytidine + dATP -> CMP + dADP + H+  (cytoplasm)
   Genes: Paeniclostridium_sordellii_W2967__.RAST.CDS.2032
   MetaNetX MNXR59265

12. cytidine kinase (dGTP:Cytidine), EC 2.7.1.48
   Cytidine + dGTP -> CMP + dGDP + H+  (cytoplasm)
   Genes: Paeniclostridium_sordellii_W2967__.RAST.CDS.2032
   MetaNetX MNXR73843

13. cytidine kinase (dTTP:Cytidine), EC 2.7.1.48
   Cytidine + dTTP -> CMP + dTDP + H+  (cytoplasm)
   Genes: Paeniclostridium_sordellii_W2967__.RAST.CDS.2032
   MetaNetX MNXR73844

14. uridine kinase (GTP:Uridine), EC 2.7.1.48
   GTP + Uridine -> GDP + H+ + UMP  (cytoplasm)
   Genes: Paeniclostridium_sordellii_W2967__.RAST.CDS.2032 or Paeniclostridium_sordellii_W2967__.RAST.CDS.2728
   KEGG R00968; MetaNetX MNXR105163

15. uridine kinase (ITP:Uridine), EC 2.7.1.48
   ITP(3-) + Uridine -> H+ + IDP(3-) + UMP  (cytoplasm)
   Genes: Paeniclostridium_sordellii_W2967__.RAST.CDS.2032 or Paeniclostridium_sordellii_W2967__.RAST.CDS.2728
   KEGG R00970; MetaNetX MNXR105164

16. uridine kinase (UTP:Uridine), EC 2.7.1.48
   Uridine + UTP -> H+ + UDP + UMP  (cytoplasm)
   Genes: Paeniclostridium_sordellii_W2967__.RAST.CDS.2032
   MetaNetX MNXR73712

17. uridine kinase (dCTP:Uridine), EC 2.7.1.48
   dCTP + Uridine -> dCDP + H+ + UMP  (cytoplasm)
   Genes: Paeniclostridium_sordellii_W2967__.RAST.CDS.2032
   MetaNetX MNXR73895

18. uridine kinase (dUTP:Uridine), EC 2.7.1.48
   dUTP + Uridine -> dUDP + H+ + UMP  (cytoplasm)
   Genes: Paeniclostridium_sordellii_W2967__.RAST.CDS.2032
   MetaNetX MNXR73896

19. uridine kinase (dATP:Uridine), EC 2.7.1.48
   dATP + Uridine -> dADP + H+ + UMP  (cytoplasm)
   Genes: Paeniclostridium_sordellii_W2967__.RAST.CDS.2032
   MetaNetX MNXR59266

20. uridine kinase (dGTP:Uridine), EC 2.7.1.48
   dGTP + Uridine -> dGDP + H+ + UMP  (cytoplasm)
   Genes: Paeniclostridium_sordellii_W2967__.RAST.CDS.2032
   MetaNetX MNXR73814

21. uridine kinase (dTTP:Uridine), EC 2.7.1.48
   dTTP + Uridine -> dTDP + H+ + UMP  (cytoplasm)
   Genes: Paeniclostridium_sordellii_W2967__.RAST.CDS.2032
   MetaNetX MNXR73845

22. yUMP synthetase, EC 4.2.1.70
   alpha-D-Ribose 5-phosphate + uracil <-> H2O + Pseudouridine 5-phosphate  (cytoplasm)
   Genes: ((Paeniclostridium_sordellii_W2967__.RAST.CDS.2486 or Paeniclostridium_sordellii_W2967__.RAST.CDS.63) and Paeniclostridium_sordellii_W2967__.RAST.CDS.1474) or (unknown gene and Paeniclostridium_sordellii_W2967__.RAST.CDS.1954 and unknown gene and Paeniclostridium_sordellii_W2967__.RAST.CDS.2708 and Paeniclostridium_sordellii_W2967__.RAST.CDS.231 and unknown gene)
   MetaNetX MNXR70083

Genes: Paeniclostridium_sordellii_W2967__.RAST.CDS.2923, Paeniclostridium_sordellii_W2967__.RAST.CDS.3164, Paeniclostridium_sordellii_W2967__.RAST.CDS.3165, Paeniclostridium_sordellii_W2967__.RAST.CDS.2921, Paeniclostridium_sordellii_W2967__.RAST.CDS.2920, Paeniclostridium_sordellii_W2967__.RAST.CDS.2922, Paeniclostridium_sordellii_W2967__.RAST.CDS.3163, Paeniclostridium_sordellii_W2967__.RAST.CDS.2919, Paeniclostridium_sordellii_W2967__.RAST.CDS.2032, Paeniclostridium_sordellii_W2967__.RAST.CDS.2728, Paeniclostridium_sordellii_W2967__.RAST.CDS.2486, Paeniclostridium_sordellii_W2967__.RAST.CDS.63, Paeniclostridium_sordellii_W2967__.RAST.CDS.1474, Paeniclostridium_sordellii_W2967__.RAST.CDS.1954, Paeniclostridium_sordellii_W2967__.RAST.CDS.2708, Paeniclostridium_sordellii_W2967__.RAST.CDS.231